IMP biosynthesis via de novo pathway in Granulosicoccus antarcticus IMCC3135

Class: Purine metabolism. Proteins placed by automatic annotation (unreviewed entries).

Sub-pathway: IMP from 5-formamido-1-(5-phospho-D-ribosyl)imidazole-4-carboxamide
Step 1 of 1: IMP cyclohydrolase (EC 3.5.4.10); phosphoribosylaminoimidazolecarboxamide formyltransferase (EC 2.1.2.3). Genes: purH (IMCC3135_06610, A0A2Z2NJR7)
  IMP + H2O = 5-formamido-1-(5-phospho-D-ribosyl)imidazole-4-carboxamide [RHEA:18445]
  (6R)-10-formyltetrahydrofolate + 5-amino-1-(5-phospho-beta-D-ribosyl)imidazole-4-carboxamide = 5-formamido-1-(5-phospho-D-ribosyl)imidazole-4-carboxamide + (6S)-5,6,7,8-tetrahydrofolate [RHEA:22192]

Sub-pathway: N(1)-(5-phospho-D-ribosyl)glycinamide from 5-phospho-alpha-D-ribose 1-diphosphate
Step 1 of 2: amidophosphoribosyltransferase (EC 2.4.2.14). Genes: purF_1 (IMCC3135_26360, A0A2Z2P3U6)
  5-phospho-beta-D-ribosylamine + L-glutamate + diphosphate = 5-phospho-alpha-D-ribose 1-diphosphate + L-glutamine + H2O [RHEA:14905]
Step 2 of 2: phosphoribosylamine--glycine ligase (EC 6.3.4.13). Genes: purD (IMCC3135_06910, A0A2Z2NP96)
  5-phospho-beta-D-ribosylamine + glycine + ATP = N(1)-(5-phospho-beta-D-ribosyl)glycinamide + ADP + phosphate + H(+) [RHEA:17453]

Sub-pathway: N(2)-formyl-N(1)-(5-phospho-D-ribosyl)glycinamide from N(1)-(5-phospho-D-ribosyl)glycinamide (10-formyl THF route)
Step 1 of 1: phosphoribosylglycinamide formyltransferase 1 (EC 2.1.2.2). Genes: purN (IMCC3135_30215, A0A2Z2NXB0)
  N(1)-(5-phospho-beta-D-ribosyl)glycinamide + (6R)-10-formyltetrahydrofolate = N(2)-formyl-N(1)-(5-phospho-beta-D-ribosyl)glycinamide + (6S)-5,6,7,8-tetrahydrofolate + H(+) [RHEA:15053]

Sub-pathway: 5-amino-1-(5-phospho-D-ribosyl)imidazole from N(2)-formyl-N(1)-(5-phospho-D-ribosyl)glycinamide
Step 1 of 2: phosphoribosylformylglycinamidine synthase (EC 6.3.5.3). Genes: purL (IMCC3135_24140, A0A2Z2P2U3)
  N(2)-formyl-N(1)-(5-phospho-beta-D-ribosyl)glycinamide + L-glutamine + ATP + H2O = 2-formamido-N(1)-(5-O-phospho-beta-D-ribosyl)acetamidine + L-glutamate + ADP + phosphate + H(+) [RHEA:17129]
Step 2 of 2: phosphoribosylformylglycinamidine cyclo-ligase (EC 6.3.3.1). Genes: purM (IMCC3135_30210, A0A2Z2P113)
  2-formamido-N(1)-(5-O-phospho-beta-D-ribosyl)acetamidine + ATP = 5-amino-1-(5-phospho-beta-D-ribosyl)imidazole + ADP + phosphate + H(+) [RHEA:23032]

Sub-pathway: 5-amino-1-(5-phospho-D-ribosyl)imidazole-4-carboxylate from 5-amino-1-(5-phospho-D-ribosyl)imidazole (N5-CAIR route)
Step 1 of 2: 5-(carboxyamino)imidazole ribonucleotide synthase (EC 6.3.4.18). Genes: purK (IMCC3135_07495, A0A2Z2NWR6)
  5-amino-1-(5-phospho-beta-D-ribosyl)imidazole + hydrogencarbonate + ATP = 5-carboxyamino-1-(5-phospho-D-ribosyl)imidazole + ADP + phosphate + 2 H(+) [RHEA:19317]
Step 2 of 2: 5-(carboxyamino)imidazole ribonucleotide mutase (EC 5.4.99.18). Genes: purE_2 (IMCC3135_07490, A0A2Z2NKE2)
  5-carboxyamino-1-(5-phospho-D-ribosyl)imidazole + H(+) = 5-amino-1-(5-phospho-D-ribosyl)imidazole-4-carboxylate [RHEA:13193]

Sub-pathway: 5-amino-1-(5-phospho-D-ribosyl)imidazole-4-carboxamide from 5-amino-1-(5-phospho-D-ribosyl)imidazole-4-carboxylate
Step 1 of 2: phosphoribosylaminoimidazolesuccinocarboxamide synthase (EC 6.3.2.6). Genes: purC (IMCC3135_07485, A0A2Z2NJN4)
  5-amino-1-(5-phospho-D-ribosyl)imidazole-4-carboxylate + L-aspartate + ATP = (2S)-2-[5-amino-1-(5-phospho-beta-D-ribosyl)imidazole-4-carboxamido]succinate + ADP + phosphate + 2 H(+) [RHEA:22628]
Step 2 of 2: adenylosuccinate lyase (EC 4.3.2.2). Genes: purB (IMCC3135_24685, A0A2Z2NYJ6)
  (2S)-2-[5-amino-1-(5-phospho-beta-D-ribosyl)imidazole-4-carboxamido]succinate = 5-amino-1-(5-phospho-beta-D-ribosyl)imidazole-4-carboxamide + fumarate [RHEA:23920]
  N(6)-(1,2-dicarboxyethyl)-AMP = fumarate + AMP [RHEA:16853]

Sub-pathway: formate from 10-formyl-5,6,7,8-tetrahydrofolate
Step 1 of 1: formyltetrahydrofolate deformylase (EC 3.5.1.10). Genes: purU_2 (IMCC3135_24200, A0A2Z2NYS5)
  (6R)-10-formyltetrahydrofolate + H2O = (6S)-5,6,7,8-tetrahydrofolate + formate + H(+) [RHEA:19833]
